# Protein biosynthesis > organelle machinery > plastidial ribosome > large ribosomal subunit proteome > component psPSRP6

Organism: Avicennia marina
Source: MapMan bin assignment (PLAZA 5.0)

Genes assigned to this bin (1):
- MSTRG.17420

Identifier: 17.7.2.1.33
Parent bin: Protein biosynthesis > organelle machinery > plastidial ribosome > large ribosomal subunit proteome
